Clusters of the STRING functional association network
Organism: Bradyrhizobium elkanii

Mixed, incl. Branched-chain amino acid ATP-binding cassette transporter, C-terminal, and High-affinity branched-chain amino acid transport system permease protein LivM-like: KIU49839.1, KIU43912.1, KIU43913.1, livF-2, KIU43914.1
Mixed, incl. Leu/Ile/Val-binding protein, and Branched-chain amino acid ATP-binding cassette transporter, C-terminal: KIU43520.1, KIU43521.1, KIU43522.1, KIU43523.1, KIU43524.1
Branched-chain amino acid ATP-binding cassette transporter, C-terminal, and High-affinity branched-chain amino acid transport system permease protein LivM-like: KIU51650.1, KIU51651.1, KIU51652.1, KIU51653.1, KIU51654.1
Mixed, incl. ABC transporter, permease, and Leu/Ile/Val-binding protein: KIU46793.1, KIU46865.1, KIU46866.1, KIU46867.1, KIU46868.1, KIU46869.1, KIU45277.1, KIU45278.1, KIU45279.1, KIU45280.1, KIU45530.1
Leucine binding, and Carbohydrate transmembrane transport: KIU45277.1, KIU45278.1, KIU45279.1, KIU45280.1, KIU45530.1
Mixed, incl. Leu/Ile/Val-binding protein, and Branched-chain amino acid ATP-binding cassette transporter, C-terminal: KIU46865.1, KIU46866.1, KIU46867.1, KIU46868.1, KIU46869.1
Pantetheine-phosphate adenylyltransferase activity, and rRNA catabolic process: KIU51636.1, coaA, KIU49193.1, coaD, KIU45928.1
Mixed, incl. Branched-chain amino acid transport system / permease component, and Branched-chain amino acid ATP-binding cassette transporter, C-terminal: KIU52848.1, KIU52849.1, KIU52850.1, KIU52851.1, KIU52852.1, KIU49805.1, KIU49806.1, KIU49807.1, KIU49808.1, KIU48301.1, KIU48302.1, KIU48303.1, KIU48304.1, KIU48305.1, KIU47754.1, KIU47755.1, KIU47756.1, KIU47757.1, KIU47794.1, KIU47117.1, KIU47118.1, KIU47119.1, KIU47120.1, KIU47121.1, KIU43835.1, KIU43836.1, KIU43837.1, KIU44256.1, KIU43838.1, KIU44281.1, KIU43966.1, KIU44282.1, KIU44283.1
Mixed, incl. ABC transporter, permease, and Branched-chain amino acid ATP-binding cassette transporter: KIU49805.1, KIU49806.1, KIU49807.1, KIU49808.1, KIU47754.1, KIU47755.1, KIU47756.1, KIU47757.1, KIU47794.1, KIU47117.1, KIU47118.1, KIU47119.1, KIU47120.1, KIU47121.1, KIU44281.1, KIU43966.1, KIU44282.1, KIU44283.1
Mixed, incl. Branched-chain amino acid ATP-binding cassette transporter, and High-affinity branched-chain amino acid transport system permease protein LivM-like: KIU47754.1, KIU47755.1, KIU47756.1, KIU47757.1, KIU47794.1, KIU47117.1, KIU47118.1, KIU47119.1, KIU47120.1, KIU47121.1
Mixed, incl. Branched-chain amino acid ATP-binding cassette transporter, C-terminal, and High-affinity branched-chain amino acid transport system permease protein LivM-like: KIU47117.1, KIU47118.1, KIU47119.1, KIU47120.1, KIU47121.1
Mixed, incl. Branched-chain amino acid ATP-binding cassette transporter, and High-affinity branched-chain amino acid transport system permease protein LivM-like: KIU47754.1, KIU47755.1, KIU47756.1, KIU47757.1, KIU47794.1
Mixed, incl. Branched-chain amino acid ATP-binding cassette transporter, C-terminal, and Amide binding: KIU49805.1, KIU49806.1, KIU49807.1, KIU49808.1, KIU44281.1, KIU43966.1, KIU44282.1, KIU44283.1
Mixed, incl. Branched-chain amino acid transport system / permease component, and Amide binding: KIU52848.1, KIU52849.1, KIU52850.1, KIU52851.1, KIU52852.1, KIU48301.1, KIU48302.1, KIU48303.1, KIU48304.1, KIU48305.1, KIU43835.1, KIU43836.1, KIU43837.1, KIU44256.1, KIU43838.1
Mixed, incl. Branched-chain amino acid ATP-binding cassette transporter, C-terminal, and High-affinity branched-chain amino acid transport system permease protein LivM-like: KIU52848.1, KIU52849.1, KIU52850.1, KIU52851.1, KIU52852.1, KIU43835.1, KIU43836.1, KIU43837.1, KIU44256.1, KIU43838.1
Mixed, incl. Leu/Ile/Val-binding protein, and Branched-chain amino acid ATP-binding cassette transporter, C-terminal: KIU43835.1, KIU43836.1, KIU43837.1, KIU44256.1, KIU43838.1
Mixed, incl. Branched-chain amino acid ATP-binding cassette transporter, C-terminal, and High-affinity branched-chain amino acid transport system permease protein LivM-like: KIU52848.1, KIU52849.1, KIU52850.1, KIU52851.1, KIU52852.1
Mixed, incl. Amide binding, and Branched-chain amino acid transmembrane transporter activity: KIU48301.1, KIU48302.1, KIU48303.1, KIU48304.1, KIU48305.1
Mixed, incl. Leucine binding, and Branched-chain amino acid transport system / permease component: livG, KIU46782.1, KIU46783.1, KIU46784.1, KIU46785.1, KIU46786.1, KIU46368.1, KIU46369.1, KIU46370.1, KIU46371.1, KIU46372.1
Mixed, incl. Branched-chain amino acid ATP-binding cassette transporter, C-terminal, and High-affinity branched-chain amino acid transport system permease protein LivM-like: livG, KIU46782.1, KIU46783.1, KIU46784.1, KIU46785.1
Periplasmic binding protein, and Branched-chain amino acid transport system / permease component: KIU46368.1, KIU46369.1, KIU46370.1, KIU46371.1, KIU46372.1
Import across plasma membrane, and DNA catabolic process: ptsN, ptsP, xseA, KIU48603.1, ptsH_2, xseB
Mixed, incl. Branched-chain amino acid ATP-binding cassette transporter, C-terminal, and High-affinity branched-chain amino acid transport system permease protein LivM-like: KIU51230.1, KIU51231.1, KIU51232.1, KIU51233.1, KIU51234.1
Mixed, incl. ABC transporter, permease, and Periplasmic binding protein: KIU53059.1, KIU53060.1, KIU53062.1, KIU53063.1, KIU53064.1, KIU53065.1, KIU47186.1, KIU47363.1, KIU47187.1, KIU47188.1, KIU47189.1, KIU47364.1, KIU44950.1, KIU44565.1, KIU44951.1, KIU44952.1, KIU44566.1, KIU44567.1, KIU44568.1
Mixed, incl. Branched-chain amino acid ATP-binding cassette transporter, and ABC transporter, permease: KIU53059.1, KIU53060.1, KIU53062.1, KIU53063.1, KIU53064.1, KIU53065.1, KIU44950.1, KIU44565.1, KIU44951.1, KIU44952.1, KIU44566.1, KIU44567.1, KIU44568.1
Mixed, incl. Branched-chain amino acid ATP-binding cassette transporter, and High-affinity branched-chain amino acid transport system permease protein LivM-like: KIU44565.1, KIU44951.1, KIU44566.1, KIU44567.1, KIU44568.1
Mixed, incl. Periplasmic binding protein, and Branched-chain amino acid ATP-binding cassette transporter, C-terminal: KIU53059.1, KIU53060.1, KIU53062.1, KIU53063.1, KIU53064.1, KIU53065.1
Mixed, incl. Periplasmic binding protein, and Branched-chain amino acid ATP-binding cassette transporter, C-terminal: KIU47363.1, KIU47187.1, KIU47188.1, KIU47189.1, KIU47364.1
Mixed, incl. Periplasmic binding protein, and Catechol dioxygenase activity: KIU51668.1, KIU51613.1, KIU51614.1, KIU51615.1, KIU51669.1, KIU48685.1, KIU48686.1, KIU48687.1, KIU48688.1, KIU48689.1, KIU48690.1, KIU48691.1, KIU48692.1, KIU48693.1, KIU48694.1, KIU45477.1, KIU45567.1, KIU45478.1, KIU45568.1, KIU45479.1
Mixed, incl. Periplasmic binding protein, and Branched-chain amino acid transmembrane transporter activity: KIU51668.1, KIU51613.1, KIU51614.1, KIU51615.1, KIU51669.1, KIU45477.1, KIU45567.1, KIU45478.1, KIU45568.1, KIU45479.1
Mixed, incl. Periplasmic binding protein, and High-affinity branched-chain amino acid transport system permease protein LivM-like: KIU45477.1, KIU45567.1, KIU45478.1, KIU45568.1, KIU45479.1
Mixed, incl. Periplasmic binding protein, and Branched-chain amino acid transmembrane transporter activity: KIU51668.1, KIU51613.1, KIU51614.1, KIU51615.1, KIU51669.1
Mixed, incl. Catechol dioxygenase activity, and Iron-containing alcohol dehydrogenase: KIU48685.1, KIU48686.1, KIU48687.1, KIU48688.1, KIU48689.1, KIU48690.1, KIU48691.1, KIU48692.1, KIU48693.1, KIU48694.1
Mixed, incl. Periplasmic binding protein, and Branched-chain amino acid transmembrane transporter activity: KIU48688.1, KIU48689.1, KIU48690.1, KIU48691.1, KIU48692.1
Periplasmic binding protein domain, and Branched-chain amino acid ATP-binding cassette transporter, C-terminal: KIU50673.1, KIU50570.1, KIU46055.1, KIU45881.1, KIU45882.1, KIU45883.1, KIU45884.1, KIU45903.1, KIU44051.1, KIU43214.1
Mixed, incl. Branched-chain amino acid ATP-binding cassette transporter, C-terminal, and High-affinity branched-chain amino acid transport system permease protein LivM-like: KIU46055.1, KIU45881.1, KIU45882.1, KIU45883.1, KIU45884.1
Maf-like protein, and dephospho-CoA kinase activity: KIU50142.1, coaE, KIU48627.1, KIU47178.1, acpS
Mixed, incl. Amide binding, and ABC transporter, urea, permease protein, UrtC: KIU49774.1, KIU49775.1, KIU49776.1, KIU49777.1, KIU49778.1, KIU49780.1, KIU49781.1, KIU46666.1, KIU46667.1, urtC, KIU46669.1, KIU46670.1, urtA, urtB, urtC-2, KIU45437.1, KIU45438.1, KIU45563.1, amiR, KIU45462.1, urtB-2, urtC-3, urtD, urtE, amiE, KIU45468.1, KIU45564.1
Mixed, incl. Leu/Ile/Val-binding protein, and ABC transporter, urea, permease protein, UrtC: KIU49774.1, KIU49775.1, KIU49776.1, KIU49777.1, KIU49778.1, KIU49780.1, KIU49781.1, KIU46666.1, KIU46667.1, urtC, KIU46669.1, KIU46670.1, urtA, urtB, urtC-2, KIU45437.1, KIU45438.1, KIU45462.1, urtB-2, urtC-3, urtD, urtE
Mixed, incl. ABC transporter, urea, permease protein, UrtC, and ABC transporter, urea, ATP-binding protein, UrtE: KIU49780.1, KIU49781.1, KIU46666.1, KIU46667.1, urtC, KIU46669.1, KIU46670.1, urtA, urtB, urtC-2, KIU45437.1, KIU45438.1, KIU45462.1, urtB-2, urtC-3, urtD, urtE
